# Hrh2
Organism: Mus musculus (translated from human by orthology)
Evidence: text mining, prediction, high-throughput screens or automatic expansion of pathway diagrams; not curated as such by hand
Identifier: P97292
Protein name: Histamine H2 receptor

Text-mined or predicted regulation:
- Transcription factors without a cited paper, each regulates transcription of Hrh2: Bhlhe22 [ReMap, DoRothEA confidence D]; Cebpa, Ctcf, Egr1, Ets1, Sox2, Tal1 [PAZAR, DoRothEA confidence D]; Runx1, Spi1 [ARACNe-GTEx, PAZAR, DoRothEA confidence D]